Organism: Mycolicibacterium rhodesiae. Proteins placed by automatic annotation (unreviewed entries).

Member: cytochrome-c oxidase (EC 7.1.1.9). Genes: BST42_00415 (A0A1X0J468), BST42_00895 (A0A1X0J695), BST42_02885 (A0A1X0J784)
  4 Fe(II)-[cytochrome c] + O2 + 8 H(+)(in) = 4 Fe(III)-[cytochrome c] + 2 H2O + 4 H(+)(out) [RHEA:11436]

Pathway: oxidative phosphorylation (energy metabolism) in Mycolicibacterium rhodesiae.
